A KEGG organism pathway
Organism: Colwellia sp. PAMC 21821 (Prokaryotes > Bacteria > other Gammaproteobacteria > Colwellia)
The steps and any description are KEGG's general ones. This genome's genes are matched to them by orthology.

## Genes
- A3Q33_04515: flagellar hook-basal body protein FliE [K02408]
- A3Q33_04510: flagellar M-ring protein FliF [K02409]
- A3Q33_04505: flagellar motor switch protein FliG [K02410]
- A3Q33_04500: flagellar assembly protein H [K02411]
- fliI (A3Q33_04495): EscN/YscN/HrcN family type III secretion system ATPase [K02412; EC 7.4.2.8]
- A3Q33_04490: flagellar protein FliJ [K02413]
- A3Q33_04485: hypothetical protein [K02414]
- fliL (A3Q33_04480): flagellar basal body-associated protein FliL [K02415]
- A3Q33_09355: flagellar basal body-associated protein FliL [K02415]
- A3Q33_04475: flagellar motor switch protein FliM [K02416]
- A3Q33_04470: flagellar motor switch protein FliN [K02417]
- A3Q33_04465: hypothetical protein [K02418]
- A3Q33_04460: flagellar biosynthetic protein FliP [K02419]
- A3Q33_04455: flagellar biosynthetic protein FliQ [K02420]
- A3Q33_04450: flagellar biosynthetic protein FliR [K02421]
- A3Q33_04440: flagellar biosynthesis protein FlhA [K02400]
- A3Q33_04445: flagellar biosynthetic protein FlhB [K02401]
- A3Q33_04635: hypothetical protein [K02386]
- flgB (A3Q33_04620): flagellar biosynthesis protein FlgB [K02387]
- A3Q33_04610: flagellar biosynthesis protein FlgD [K02389]
- A3Q33_04605: flagellar biosynthesis protein FlgE [K02390]
- A3Q33_04600: flagellar biosynthesis protein FlgF [K02391]
- flgG (A3Q33_04595): flagellar basal-body rod protein FlgG [K02392]
- A3Q33_04590: flagellar biosynthesis protein FlgH [K02393]
- A3Q33_04585: flagellar biosynthesis protein FlgI [K02394]
- A3Q33_04580: hypothetical protein [K02395]
- A3Q33_04575: flagellar hook-associated protein [K02396]
- A3Q33_04570: flagellar biosynthesis protein FlgL [K02397]
- A3Q33_04650: flagellar biosynthesis protein FlgP [K09860]
- A3Q33_06315: flagellar protein MotX [K21217]
- A3Q33_14950: hypothetical protein [K21218]
- A3Q33_04560: branched-chain alpha-keto acid dehydrogenase subunit E2 [K02406]
- A3Q33_04565: branched-chain alpha-keto acid dehydrogenase subunit E2 [K02406]
- A3Q33_04550: flagellar hook protein FliD [K02407]
- A3Q33_04540: flagellar export chaperone FliS [K02422]
- motC (A3Q33_04400): flagellar motor protein [K02556]
- A3Q33_05140: flagellar motor protein PomA [K02556]
- A3Q33_04395: chemotaxis protein MotB [K02557]
- motB (A3Q33_05135): flagellar motor protein MotB [K02557]
- A3Q33_04640: flagellar biosynthesis anti-sigma factor FlgM [K02398]
- A3Q33_04645: flagellar biosynthesis protein FlgN [K02399]
- A3Q33_03835: RNA polymerase sigma factor RpoD [K03086]
- A3Q33_04530: sigma-54-dependent Fis family transcriptional regulator [K10941]
- A3Q33_06490: RNA polymerase sigma-54 factor [K03092]
- A3Q33_04520: sigma-54-dependent Fis family transcriptional regulator [K10943]
- A3Q33_04425: RNA polymerase sigma factor FliA [K02405]

Name of this pathway: Flagellar assembly - Colwellia sp. PAMC 21821
KEGG pathway colw02040
Class: Cellular Processes > Cell motility
